Target: KIF1A
Organism: Homo sapiens
Evidence: text mining, prediction, high-throughput screens or automatic expansion of pathway diagrams; not curated as such by hand
Identifier: Q12756
Protein name: Kinesin-like protein KIF1A

Text-mined or predicted regulation:
GSK3B (Glycogen synthase kinase-3 beta) acts on KIF1A [REACH, Sparser; PMID 33067366]
NFE2L2 (Nuclear factor erythroid 2-related factor 2) induces transcription of KIF1A [ExTRI; PMID 21172391]
NRF1 (Nuclear respiratory factor 1) induces transcription of KIF1A [ExTRI; PMID 21172391]
Transcription factors without a cited paper, each regulates transcription of KIF1A: CTCF, E2F1, EGR1, ESR1, FOXA1, HNF4A, MITF, TFAP2C [PAZAR, DoRothEA confidence D]; HSF1, MAF, NR2F1, PRDM14, RELB [ReMap, DoRothEA confidence D]; MYOD1 [JASPAR, ReMap, DoRothEA confidence C]; ZNF263 [PAZAR, ReMap, DoRothEA confidence B]
Phosphorylation at Ser402 by GSK3B [REACH, Sparser; PMID 33067366]